A KEGG organism pathway
Organism: Strongylocentrotus purpuratus (purple sea urchin) (Eukaryotes > Animals > other Deuterostomes > Echinoderms)
Genes are placed on KEGG's reference pathway by orthology. The organism may not use every step.

Reaction sequence 1
1) (6Z,9Z,12Z,15Z,18Z,21Z)-Tetracosahexaenoyl-CoA => (2E,6Z,9Z,12Z,15Z,18Z,21Z)-Tetracosaheptaenoyl-CoA. (6Z,9Z,12Z,15Z,18Z,21Z)-Tetracosahexaenoyl-CoA + Oxygen <=> (2E,6Z,9Z,12Z,15Z,18Z,21Z)-Tetracosaheptaenoyl-CoA + Hydrogen peroxide (R07934, EC 1.3.3.6). Catalysed by acyl-CoA oxidase: acox1 (578168), 580036, 580903, 580963.
2) (2E,6Z,9Z,12Z,15Z,18Z,21Z)-Tetracosaheptaenoyl-CoA => (3R,6Z,9Z,12Z,15Z,18Z,21Z)-3-Hydroxytetracosahexaenoyl-CoA. (3R,6Z,9Z,12Z,15Z,18Z,21Z)-3-Hydroxytetracosahexaenoyl-CoA <=> (2E,6Z,9Z,12Z,15Z,18Z,21Z)-Tetracosaheptaenoyl-CoA + H2O (R07935, EC 4.2.1.119). Catalysed by (3R)-3-hydroxyacyl-CoA dehydrogenase / 3a,7a,12a-trihydroxy-5b-cholest-24-enoyl-CoA hydratase / enoyl-CoA hydratase 2: 115918401, 581580.
3) (3R,6Z,9Z,12Z,15Z,18Z,21Z)-3-Hydroxytetracosahexaenoyl-CoA => (6Z,9Z,12Z,15Z,18Z,21Z)-3-Oxotetracosahexaenoyl-CoA. (3R,6Z,9Z,12Z,15Z,18Z,21Z)-3-Hydroxytetracosahexaenoyl-CoA + NAD+ <=> (6Z,9Z,12Z,15Z,18Z,21Z)-3-Oxotetracosahexaenoyl-CoA + NADH + H+ (R07936, EC 1.1.1.-). Catalysed by (3R)-3-hydroxyacyl-CoA dehydrogenase / 3a,7a,12a-trihydroxy-5b-cholest-24-enoyl-CoA hydratase / enoyl-CoA hydratase 2: 115918401, 581580.
4) (6Z,9Z,12Z,15Z,18Z,21Z)-3-Oxotetracosahexaenoyl-CoA => (4Z,7Z,10Z,13Z,16Z,19Z)-Docosahexaenoyl-CoA. (4Z,7Z,10Z,13Z,16Z,19Z)-Docosahexaenoyl-CoA + Acetyl-CoA <=> CoA + (6Z,9Z,12Z,15Z,18Z,21Z)-3-Oxotetracosahexaenoyl-CoA (R07937, EC 2.3.1.16, 2.3.1.176). Catalysed by acetyl-CoA acyltransferase 1: 115918115, 587557; sterol carrier protein 2: 100893445, 115918990, 576367.
5) New starting compound: (6Z,9Z,12Z,15Z,18Z)-Tetracosapentaenoyl-CoA => (2E,6Z,9Z,12Z,15Z,18Z)-Tetracosahexaenoyl-CoA. (6Z,9Z,12Z,15Z,18Z)-Tetracosapentaenoyl-CoA + Oxygen <=> (2E,6Z,9Z,12Z,15Z,18Z)-Tetracosahexaenoyl-CoA + Hydrogen peroxide (R07950, EC 1.3.3.6). Catalysed by acyl-CoA oxidase: acox1, 580036, 580903, 580963.
6) (2E,6Z,9Z,12Z,15Z,18Z)-Tetracosahexaenoyl-CoA => (3R,6Z,9Z,12Z,15Z,18Z)-3-Hydroxytetracosapentaenoyl-CoA. (3R,6Z,9Z,12Z,15Z,18Z)-3-Hydroxytetracosapentaenoyl-CoA <=> (2E,6Z,9Z,12Z,15Z,18Z)-Tetracosahexaenoyl-CoA + H2O (R07951, EC 4.2.1.119). Catalysed by (3R)-3-hydroxyacyl-CoA dehydrogenase / 3a,7a,12a-trihydroxy-5b-cholest-24-enoyl-CoA hydratase / enoyl-CoA hydratase 2: 115918401, 581580.
7) (3R,6Z,9Z,12Z,15Z,18Z)-3-Hydroxytetracosapentaenoyl-CoA => (6Z,9Z,12Z,15Z,18Z)-3-Oxotetracosapentaenoyl-CoA. (3R,6Z,9Z,12Z,15Z,18Z)-3-Hydroxytetracosapentaenoyl-CoA + NAD+ <=> (6Z,9Z,12Z,15Z,18Z)-3-Oxotetracosapentaenoyl-CoA + NADH + H+ (R07952, EC 1.1.1.-). Catalysed by (3R)-3-hydroxyacyl-CoA dehydrogenase / 3a,7a,12a-trihydroxy-5b-cholest-24-enoyl-CoA hydratase / enoyl-CoA hydratase 2: 115918401, 581580.
8) (6Z,9Z,12Z,15Z,18Z)-3-Oxotetracosapentaenoyl-CoA => (4Z,7Z,10Z,13Z,16Z)-Docosapentaenoyl-CoA. (4Z,7Z,10Z,13Z,16Z)-Docosapentaenoyl-CoA + Acetyl-CoA <=> CoA + (6Z,9Z,12Z,15Z,18Z)-3-Oxotetracosapentaenoyl-CoA (R07953, EC 2.3.1.16, 2.3.1.176). Catalysed by acetyl-CoA acyltransferase 1: 115918115, 587557; sterol carrier protein 2: 100893445, 115918990, 576367.

Further reactions
  (4Z,7Z,10Z,13Z,16Z,19Z)-Docosahexaenoyl-CoA => (4Z,7Z,10Z,13Z,16Z,19Z)-Docosahexaenoic acid. (4Z,7Z,10Z,13Z,16Z,19Z)-Docosahexaenoyl-CoA + H2O <=> CoA + (4Z,7Z,10Z,13Z,16Z,19Z)-Docosahexaenoic acid (R08180, EC 3.1.2.2). Catalysed by acyl-coenzyme A thioesterase 1/2/4: 592572, 753741.
  Palmitoyl-CoA => Hexadecanoic acid. Palmitoyl-CoA + H2O <=> CoA + Hexadecanoic acid (R01274, EC 3.1.2.2). Catalysed by acyl-coenzyme A thioesterase 1/2/4: 592572, 753741.
  Palmitoyl-CoA => 3-Oxostearoyl-CoA + CO2 + CoA. Malonyl-CoA + Palmitoyl-CoA <=> 3-Oxostearoyl-CoA + CoA + CO2 (R07758, EC 2.3.1.199). Catalysed by elongation of very long chain fatty acids protein 6: elovl6 (100893456), 589463, 591559.
  3-Oxostearoyl-CoA + NADPH + H+ => NADP+ + 3-Hydroxyoctadecanoyl-CoA. 3-Oxostearoyl-CoA + NADPH + H+ <=> 3-Hydroxyoctadecanoyl-CoA + NADP+ (R07759, EC 1.1.1.330). Catalysed by 17beta-estradiol 17-dehydrogenase / very-long-chain 3-oxoacyl-CoA reductase: 100890830, 593779.
  3-Hydroxyoctadecanoyl-CoA => (2E)-Octadecenoyl-CoA. 3-Hydroxyoctadecanoyl-CoA <=> (2E)-Octadecenoyl-CoA + H2O (R07760, EC 4.2.1.134). Catalysed by very-long-chain (3R)-3-hydroxyacyl-CoA dehydratase: 592170, hacd3 (592581).
  NADPH + H+ + (2E)-Octadecenoyl-CoA => Stearoyl-CoA. (2E)-Octadecenoyl-CoA + NADPH + H+ <=> Stearoyl-CoA + NADP+ (R07761, EC 1.3.1.93). Catalysed by very-long-chain enoyl-CoA reductase: 100891906, 576023.
  Stearoyl-CoA => Oleoyl-CoA. Stearoyl-CoA + 2 Ferrocytochrome b5 + Oxygen + 2 H+ <=> Oleoyl-CoA + 2 Ferricytochrome b5 + 2 H2O (R02222, EC 1.14.19.1). Catalysed by stearoyl-CoA desaturase (Delta-9 desaturase): 585200.
  Oleoyl-CoA => (9Z)-Octadecenoic acid. Oleoyl-CoA + H2O <=> CoA + (9Z)-Octadecenoic acid (R08176, EC 3.1.2.2). Catalysed by acyl-coenzyme A thioesterase 1/2/4: 592572, 753741.
  Linoleoyl-CoA => gamma-Linolenoyl-CoA. Linoleoyl-CoA + 2 Ferrocytochrome b5 + Oxygen + 2 H+ <=> gamma-Linolenoyl-CoA + 2 Ferricytochrome b5 + 2 H2O (R03814, EC 1.14.19.3). Catalysed by acyl-CoA 6-desaturase (Delta-6 desaturase): 105441844, 581114, 586594, 756151.
  gamma-Linolenoyl-CoA => (6Z,9Z,12Z)-Octadecatrienoic acid. gamma-Linolenoyl-CoA + H2O <=> CoA + (6Z,9Z,12Z)-Octadecatrienoic acid (R08181, EC 3.1.2.2). Catalysed by acyl-coenzyme A thioesterase 1/2/4: 592572, 753741.
  Linoleoyl-CoA => Linoleate. Linoleoyl-CoA + H2O <=> CoA + Linoleate (R08177, EC 3.1.2.2). Catalysed by acyl-coenzyme A thioesterase 1/2/4: 592572, 753741.
  (9Z,12Z,15Z)-Octadecatrienoyl-CoA => (6Z,9Z,12Z,15Z)-Octadecatetraenoyl-CoA. (9Z,12Z,15Z)-Octadecatrienoyl-CoA + 2 Ferrocytochrome b5 + Oxygen + 2 H+ <=> (6Z,9Z,12Z,15Z)-Octadecatetraenoyl-CoA + 2 Ferricytochrome b5 + 2 H2O (R07933, EC 1.14.19.3). Catalysed by acyl-CoA 6-desaturase (Delta-6 desaturase): 105441844, 581114, 586594, 756151.
  (9Z,12Z,15Z)-Octadecatrienoyl-CoA => (9Z,12Z,15Z)-Octadecatrienoic acid. (9Z,12Z,15Z)-Octadecatrienoyl-CoA + H2O <=> CoA + (9Z,12Z,15Z)-Octadecatrienoic acid (R08178, EC 3.1.2.2). Catalysed by acyl-coenzyme A thioesterase 1/2/4: 592572, 753741.
  Oleoyl-CoA => (6Z,9Z)-Octadecadienoyl-CoA. Oleoyl-CoA + 2 Ferrocytochrome b5 + Oxygen + 2 H+ <=> (6Z,9Z)-Octadecadienoyl-CoA + 2 Ferricytochrome b5 + 2 H2O (R12167, EC 1.14.19.3). Catalysed by acyl-CoA 6-desaturase (Delta-6 desaturase): 105441844, 581114, 586594, 756151.
  Stearoyl-CoA => Octadecanoic acid. Stearoyl-CoA + H2O <=> CoA + Octadecanoic acid (R08174, EC 3.1.2.2). Catalysed by acyl-coenzyme A thioesterase 1/2/4: 592572, 753741.
  Eicosanoyl-CoA => Icosanoic acid. Eicosanoyl-CoA + H2O <=> CoA + Icosanoic acid (R08175, EC 3.1.2.2). Catalysed by acyl-coenzyme A thioesterase 1/2/4: 592572, 753741.
  (9Z,12Z,15Z,18Z,21Z)-Tetracosapentaenoyl-CoA => (6Z,9Z,12Z,15Z,18Z,21Z)-Tetracosahexaenoyl-CoA. (9Z,12Z,15Z,18Z,21Z)-Tetracosapentaenoyl-CoA + 2 Ferrocytochrome b5 + Oxygen + 2 H+ <=> (6Z,9Z,12Z,15Z,18Z,21Z)-Tetracosahexaenoyl-CoA + 2 Ferricytochrome b5 + 2 H2O (R11110, EC 1.14.19.3). Catalysed by acyl-CoA 6-desaturase (Delta-6 desaturase): 105441844, 581114, 586594, 756151.
  (9Z,12Z,15Z,18Z)-Tetracosatetraenoyl-CoA => (6Z,9Z,12Z,15Z,18Z)-Tetracosapentaenoyl-CoA. (9Z,12Z,15Z,18Z)-Tetracosatetraenoyl-CoA + 2 Ferrocytochrome b5 + Oxygen + 2 H+ <=> (6Z,9Z,12Z,15Z,18Z)-Tetracosapentaenoyl-CoA + 2 Ferricytochrome b5 + 2 H2O (R11111, EC 1.14.19.3). Catalysed by acyl-CoA 6-desaturase (Delta-6 desaturase): 105441844, 581114, 586594, 756151.
  Icosenoyl-CoA => (8Z,11Z)-Icosadienoyl-CoA. Icosenoyl-CoA + 2 Ferrocytochrome b5 + Oxygen + 2 H+ <=> (8Z,11Z)-Icosadienoyl-CoA + 2 Ferricytochrome b5 + 2 H2O (R12168, EC 1.14.19.3). Catalysed by acyl-CoA 6-desaturase (Delta-6 desaturase): 105441844, 581114, 586594, 756151.
  (11Z,14Z,17Z)-Icosatrienoyl-CoA => (8Z,11Z,14Z,17Z)-Icosatetraenoyl-CoA. (11Z,14Z,17Z)-Icosatrienoyl-CoA + 2 Ferrocytochrome b5 + Oxygen + 2 H+ <=> (8Z,11Z,14Z,17Z)-Icosatetraenoyl-CoA + 2 Ferricytochrome b5 + 2 H2O (R12170, EC 1.14.19.3). Catalysed by acyl-CoA 6-desaturase (Delta-6 desaturase): 105441844, 581114, 586594, 756151.
  (5Z,8Z,11Z,14Z,17Z)-Icosapentaenoyl-CoA => (5Z,8Z,11Z,14Z,17Z)-Icosapentaenoic acid. (5Z,8Z,11Z,14Z,17Z)-Icosapentaenoyl-CoA + H2O <=> CoA + (5Z,8Z,11Z,14Z,17Z)-Icosapentaenoic acid (R08179, EC 3.1.2.2). Catalysed by acyl-coenzyme A thioesterase 1/2/4: 592572, 753741.
  (11Z,14Z)-Icosadienoyl-CoA => 8,11,14-Eicosatrienoyl-CoA. (11Z,14Z)-Icosadienoyl-CoA + 2 Ferrocytochrome b5 + Oxygen + 2 H+ <=> 8,11,14-Eicosatrienoyl-CoA + 2 Ferricytochrome b5 + 2 H2O (R12171, EC 1.14.19.3). Catalysed by acyl-CoA 6-desaturase (Delta-6 desaturase): 105441844, 581114, 586594, 756151.
  8,11,14-Eicosatrienoyl-CoA => Dihomo-gamma-linolenate. 8,11,14-Eicosatrienoyl-CoA + H2O <=> CoA + Dihomo-gamma-linolenate (R08182, EC 3.1.2.2). Catalysed by acyl-coenzyme A thioesterase 1/2/4: 592572, 753741.
  Arachidonyl-CoA => Arachidonate. Arachidonyl-CoA + H2O <=> CoA + Arachidonate (R08183, EC 3.1.2.2). Catalysed by acyl-coenzyme A thioesterase 1/2/4: 592572, 753741.
  Palmitoyl-CoA => Sapienoyl-CoA. Palmitoyl-CoA + 2 Ferrocytochrome b5 + Oxygen + 2 H+ <=> Sapienoyl-CoA + 2 Ferricytochrome b5 + 2 H2O (R12172, EC 1.14.19.3). Catalysed by acyl-CoA 6-desaturase (Delta-6 desaturase): 105441844, 581114, 586594, 756151.
  Palmitoyl-CoA => Palmitoleoyl-CoA. Palmitoyl-CoA + 2 Ferrocytochrome b5 + Oxygen + 2 H+ <=> Palmitoleoyl-CoA + 2 Ferricytochrome b5 + 2 H2O (R12173, EC 1.14.19.1). Catalysed by stearoyl-CoA desaturase (Delta-9 desaturase): 585200.

Other genes on the map
  100892177: bile acid-CoA:amino acid N-acyltransferase isoform X2 [K00659; EC 2.3.1.65, 3.1.2.27, 3.1.2.2]
  115926355: bile acid-CoA:amino acid N-acyltransferase-like [K00659; EC 2.3.1.65, 3.1.2.27, 3.1.2.2]
  578885: elongation of very long chain fatty acids protein 7 [K10250; EC 2.3.1.199]
  584065: elongation of very long chain fatty acids protein 5 [K10244; EC 2.3.1.199]
  elovl4 (588063): elongation of very long chain fatty acids protein 4 [K10249; EC 2.3.1.199]
  588095: elongation of very long chain fatty acids protein 4 [K10249; EC 2.3.1.199]
  593296: elongation of very long chain fatty acids protein 4 [K10249; EC 2.3.1.199]

Compounds on the reference map, across all species
Palmitoyl-CoA; Arachidonate; Hexadecanoic acid; Stearoyl-CoA; Oleoyl-CoA; (9Z)-Octadecenoic acid; Oleoyl-[acyl-carrier protein]; Octadecanoic acid; Linoleate; Eicosanoyl-CoA; Linoleoyl-CoA; Arachidonyl-CoA; gamma-Linolenoyl-CoA; Dihomo-gamma-linolenate; 8,11,14-Eicosatrienoyl-CoA; Octadecanoyl-[acyl-carrier protein]; Hexadecanoyl-[acp]; Icosanoic acid; (6Z,9Z,12Z)-Octadecatrienoic acid; (9Z,12Z,15Z)-Octadecatrienoic acid; (5Z,8Z,11Z,14Z,17Z)-Icosapentaenoic acid; (4Z,7Z,10Z,13Z,16Z,19Z)-Docosahexaenoic acid; Docosanoic acid; Erucic acid; Tetracosanoic acid; (15Z)-Tetracosenoic acid; Linoleoyl-[acyl-carrier protein]; alpha-Linolenoyl-ACP; (9Z,12Z,15Z)-Octadecatrienoyl-CoA; (6Z,9Z,12Z,15Z)-Octadecatetraenoyl-CoA; (8Z,11Z,14Z,17Z)-Icosatetraenoyl-CoA; (5Z,8Z,11Z,14Z,17Z)-Icosapentaenoyl-CoA; (7Z,10Z,13Z,16Z,19Z)-Docosapentaenoyl-CoA; (9Z,12Z,15Z,18Z,21Z)-Tetracosapentaenoyl-CoA; (6Z,9Z,12Z,15Z,18Z,21Z)-Tetracosahexaenoyl-CoA; (4Z,7Z,10Z,13Z,16Z,19Z)-Docosahexaenoyl-CoA; (7Z,10Z,13Z,16Z)-Docosatetraenoyl-CoA; (9Z,12Z,15Z,18Z)-Tetracosatetraenoyl-CoA; (6Z,9Z,12Z,15Z,18Z)-Tetracosapentaenoyl-CoA; (4Z,7Z,10Z,13Z,16Z)-Docosapentaenoyl-CoA; (11Z,14Z,17Z)-Icosatrienoyl-CoA; (11Z,14Z)-Icosadienoyl-CoA; (7Z,10Z,13Z,16Z,19Z)-Docosapentaenoic acid; Icosatrienoic acid; Icosadienoic acid; Icosenoic acid; Adrenic acid; Docosanoyl-CoA; Tetracosanoyl-CoA; Icosenoyl-CoA; Docosenoyl-CoA; Tetracosenoyl-CoA; (13Z,16Z)-Docosadienoic acid; (13Z,16Z)-Docosadienoyl-CoA; Ximenoyl-CoA; Palmitoleoyl-CoA; Cerotoyl-CoA; Montanoyl-CoA; (6Z,9Z)-Octadecadienoyl-CoA; (8Z,11Z)-Icosadienoyl-CoA; (5Z,8Z,11Z)-Icosatrienoyl-CoA; (7Z,10Z,13Z)-Docosatrienoyl-CoA; Sapienoyl-CoA; cis-Vaccenoyl-CoA; Paullinoyl-CoA; (11Z,14Z,17Z,20Z,23Z)-Hexacosapentaenoyl-CoA; (13Z,16Z,19Z,22Z,25Z)-Octacosapentaenoyl-CoA; (8Z,11Z,14Z,17Z,20Z,23Z)-Hexacosahexaenoyl-CoA; (10Z,13Z,16Z,19Z,22Z,25Z)-Octacosahexaenoyl-CoA; (11Z,14Z,17Z,20Z)-Hexacosatetraenoyl-CoA; (13Z,16Z,19Z,22Z)-Octacosatetraenoyl-CoA; (8Z,11Z,14Z,17Z,20Z)-Hexacosapentaenoyl-CoA; (10Z,13Z,16Z,19Z,22Z)-Octacosapentaenoyl-CoA; (6Z,9Z)-Hexadecadienoyl-CoA

This pathway is Biosynthesis of unsaturated fatty acids - Strongylocentrotus purpuratus (purple sea urchin).
KEGG pathway spu01040
Class: Metabolism > Lipid metabolism

Modules complete in this genome
  Fatty acid elongation in endoplasmic reticulum (M00415)
  beta-Oxidation, peroxisome, VLCFA (M00861)
